Organism: Nocardioides marinus. Proteins placed by automatic annotation (unreviewed entries).

Sub-pathway: GMP from XMP (L-Gln route)
Step 1 of 1: GMP synthase (glutamine-hydrolyzing) (EC 6.3.5.2). Genes: guaA (BKA05_000638, A0A7Y9YBF7)
  XMP + L-glutamine + ATP + H2O = GMP + L-glutamate + AMP + diphosphate + 2 H(+) [RHEA:11680]

Pathway: GMP biosynthesis (purine metabolism) in Nocardioides marinus.
